Pathway: Ubiquinone and other terpenoid-quinone biosynthesis - Niveispirillum cyanobacteriorum
KEGG pathway ncb00130
Organism: Niveispirillum cyanobacteriorum (Prokaryotes > Bacteria > Alphaproteobacteria > Niveispirillum)
Derived from the reference map by orthology, which does not show that the pathway is active here.
Class: Metabolism > Metabolism of cofactors and vitamins

Ubiquinone (UQ), also called coenzyme Q, and plastoquinone (PQ) are electron carriers in oxidative phosphorylation and photosynthesis, respectively. The quinoid nucleus of ubiquinone is derived from the shikimate pathway; 4-hydroxybenzoate is directly formed from chorismate in bacteria, while it can be formed from either chorismate or tyrosine in yeast. The following biosynthesis of terpenoid moiety involves reactions of prenylation, decarboxylation, and three hydroxylations alternating with three methylations. The order of these reactions are somewhat different between bacteria and yeast. Phylloquinone (vitamin K1), menaquinone (vitamin K2), and tocopherol (vitamin E) are fat-soluble vitamins. Phylloquinone is a compound present in all photosynthetic plants serving as a cofactor for photosystem I-mediated electron transport. Menaquinone is an obligatory component of the electron-transfer pathway in bacteria.

Ubiquinone biosynthesis, prokaryotes, chorismate (+ polyprenyl-PP) => ubiquinol (module M00117, partly present):
(1) Chorismate <=> 4-Hydroxybenzoate. Reaction R01302. No gene is listed for this step.
(2) 4-Hydroxybenzoate + all-trans-Polyprenyl diphosphate => 4-Hydroxy-3-polyprenylbenzoate. all-trans-Polyprenyl diphosphate + 4-Hydroxybenzoate <=> 4-Hydroxy-3-polyprenylbenzoate + Diphosphate (R05000, EC 2.5.1.39). Catalysed by 4-hydroxybenzoate polyprenyltransferase: ubiA (C0V82_07200).
(3) 4-Hydroxy-3-polyprenylbenzoate => 2-Polyprenylphenol. 2-Polyprenylphenol + CO2 <=> 4-Hydroxy-3-polyprenylbenzoate (R04985, EC 4.1.1.98). Catalysed by 4-hydroxy-3-polyprenylbenzoate decarboxylase: C0V82_07185; flavin prenyltransferase: C0V82_08065.
(4) 2-Polyprenylphenol => 2-Polyprenyl-6-hydroxyphenol. Reaction R08768. No gene is listed for this step.
(5) 2-Polyprenyl-6-hydroxyphenol => 2-Polyprenyl-6-methoxyphenol. 2-Polyprenyl-6-hydroxyphenol + S-Adenosyl-L-methionine <=> 2-Polyprenyl-6-methoxyphenol + S-Adenosyl-L-homocysteine (R08769, EC 2.1.1.222). Catalysed by 2-polyprenyl-6-hydroxyphenyl methylase / 3-demethylubiquinone-9 3-methyltransferase: C0V82_11820.
(6) 2-Polyprenyl-6-methoxyphenol => 2-Methoxy-6-all-trans-polyprenyl-1,4-benzoquinol. 2-Polyprenyl-6-methoxyphenol + Oxygen <=> 2-Methoxy-6-all-trans-polyprenyl-1,4-benzoquinol + H2O (R12658, EC 1.14.13.-). Catalysed by 2-octaprenyl-6-methoxyphenol hydroxylase: C0V82_14790.
(7) 2-Methoxy-6-all-trans-polyprenyl-1,4-benzoquinol => 5-Methoxy-2-methyl-3-(all-trans-polyprenyl)benzene-1,4-diol. S-Adenosyl-L-methionine + 2-Methoxy-6-all-trans-polyprenyl-1,4-benzoquinol <=> S-Adenosyl-L-homocysteine + 5-Methoxy-2-methyl-3-(all-trans-polyprenyl)benzene-1,4-diol (R09737, EC 2.1.1.201). Catalysed by demethylmenaquinone methyltransferase / 2-methoxy-6-polyprenyl-1,4-benzoquinol methylase: ubiE (C0V82_15525).
(8) 5-Methoxy-2-methyl-3-(all-trans-polyprenyl)benzene-1,4-diol => 3-Demethylubiquinol. 5-Methoxy-2-methyl-3-(all-trans-polyprenyl)benzene-1,4-diol + Reduced acceptor + Oxygen <=> 3-Demethylubiquinol + Acceptor + H2O (R12067, EC 1.14.99.60). Catalysed by 3-demethoxyubiquinol 3-hydroxylase: C0V82_13590.
(9) 3-Demethylubiquinol => Ubiquinol. S-Adenosyl-L-methionine + 3-Demethylubiquinol <=> S-Adenosyl-L-homocysteine + Ubiquinol (R12657, EC 2.1.1.64). Catalysed by 2-polyprenyl-6-hydroxyphenyl methylase / 3-demethylubiquinone-9 3-methyltransferase: C0V82_11820.

Further reactions:
Demethylmenaquinol => Menaquinol. Demethylmenaquinol + S-Adenosyl-L-methionine <=> Menaquinol + S-Adenosyl-L-homocysteine (R09736, EC 2.1.1.163). Catalysed by demethylmenaquinone methyltransferase / 2-methoxy-6-polyprenyl-1,4-benzoquinol methylase: ubiE.
Phylloquinone => Phylloquinol. Phylloquinone + NADH + H+ <=> Phylloquinol + NAD+ (R03816, EC 1.6.5.2). Catalysed by NAD(P)H dehydrogenase (quinone): C0V82_15815, C0V82_22530.
Links 2-Polyprenyl-3-methyl-6-methoxy-1,4-benzoquinone and 2-Polyprenyl-3-methyl-5-hydroxy-6-methoxy-1,4-benzoquinone. 2-Polyprenyl-3-methyl-6-methoxy-1,4-benzoquinone + Reduced acceptor + Oxygen <=> 2-Polyprenyl-3-methyl-5-hydroxy-6-methoxy-1,4-benzoquinone + Acceptor + H2O (R08775, EC 1.14.13.-). Catalysed by 3-demethoxyubiquinol 3-hydroxylase: C0V82_13590.
Menaquinone => Menaquinol. Menaquinone + H+ + NADH <=> Menaquinol + NAD+ (R02964, EC 1.6.5.2). Catalysed by NAD(P)H dehydrogenase (quinone): C0V82_15815, C0V82_22530.
3-(4-Hydroxyphenyl)pyruvate => Homogentisate. 3-(4-Hydroxyphenyl)pyruvate + Oxygen <=> Homogentisate + CO2 (R02521, EC 1.13.11.27). Catalysed by 4-hydroxyphenylpyruvate dioxygenase: hppD (C0V82_10710).
2-Polyprenyl-6-methoxyphenol + Oxygen <=> 2-Polyprenyl-6-methoxy-1,4-benzoquinone + H2O (R08773, EC 1.14.13.-). Catalysed by 2-octaprenyl-6-methoxyphenol hydroxylase: C0V82_14790.
2-Polyprenyl-6-methoxy-1,4-benzoquinone + S-Adenosyl-L-methionine <=> 2-Polyprenyl-3-methyl-6-methoxy-1,4-benzoquinone + S-Adenosyl-L-homocysteine (R08774). Catalysed by demethylmenaquinone methyltransferase / 2-methoxy-6-polyprenyl-1,4-benzoquinol methylase: ubiE.
